Bartonella sp. B23
==================

Carbohydrate-active enzymes of this genome, by CAZy family (locus or protein name [GenBank protein]).
Taxonomy ID: 3239292
Lineage: cellular organisms; Bacteria; Pseudomonadati; Pseudomonadota; Alphaproteobacteria; Hyphomicrobiales; Bartonellaceae; Bartonella; unclassified Bartonella
Glycoside Hydrolases (GH) in 11 proteins; GlycosylTransferases (GT) in 7 proteins; Carbohydrate Esterases (CE) in 1 proteins; Carbohydrate-Binding Modules (CBM) in 2 proteins

GH23
  V4B17_04390 [YBX02376.1]
  V4B17_01460 [YBX03141.1]
GH24
  V4B17_03410 [YBX03474.1]
  V4B17_04095 [YBX02326.1]
  V4B17_03850 [YBX03553.1]
  V4B17_05925 [YBX02628.1]
GH103
  V4B17_00300 [YBX02944.1]
GHnc
  V4B17_06390 [YBX02707.1]
  V4B17_07280 [YBX02859.1]
GT19
  V4B17_02120 (LpxB) [YBX03257.1]
GT28
  V4B17_04340 [YBX02367.1]
GT30
  V4B17_00770 (WaaA) [YBX03024.1]
GT51
  V4B17_01310 [YBX03115.1]
  V4B17_03255 [YBX03450.1]
GT84+GH189+GH94
  V4B17_07350 [YBX02873.1]
GT119
  V4B17_04345 [YBX02368.1]
CE11
  V4B17_04305 (LpxC) [YBX02360.1]
CBM50
  V4B17_01755 [YBX03194.1]
  V4B17_07215 (LysM) [YBX02849.1]